Organism: Catharus fuscescens. Proteins placed by automatic annotation (unreviewed entries).

Sub-pathway: S-adenosylmethioninamine from S-adenosyl-L-methionine
Step 1 of 1: adenosylmethionine decarboxylase (EC 4.1.1.50). Genes: Amd1 (CATFUS_R00457, A0A7L2DCS8)
  S-adenosyl-L-methionine + H(+) = S-adenosyl 3-(methylsulfanyl)propylamine + CO2 [RHEA:15981]

Pathway: S-adenosylmethioninamine biosynthesis (amine and polyamine biosynthesis) in Catharus fuscescens.
